Pathway: Carbon fixation in photosynthetic organisms - Synechocystis sp. PCC 6803
KEGG pathway syn00710
Organism: Synechocystis sp. PCC 6803 (Prokaryotes > Bacteria > Cyanobacteriota > Synechocystis)
The steps and any description are KEGG's general ones. This genome's genes are matched to them by orthology.
Class: Metabolism > Energy metabolism

Reductive pentose phosphate cycle (Calvin cycle) (module M00165, complete in this genome)
1. CO2 + D-Ribulose 1,5-bisphosphate => 3-Phospho-D-glycerate. D-Ribulose 1,5-bisphosphate + CO2 + H2O <=> 2 3-Phospho-D-glycerate (R00024, EC 4.1.1.39). Catalysed by ribulose-bisphosphate carboxylase large chain: rbcL (slr0009); ribulose-bisphosphate carboxylase small chain: rbcS (slr0012).
2. 3-Phospho-D-glycerate => 3-Phospho-D-glyceroyl phosphate. ATP + 3-Phospho-D-glycerate <=> ADP + 3-Phospho-D-glyceroyl phosphate (R01512, EC 2.7.2.3). Catalysed by phosphoglycerate kinase: pgk (slr0394).
3. 3-Phospho-D-glyceroyl phosphate => D-Glyceraldehyde 3-phosphate. D-Glyceraldehyde 3-phosphate + Orthophosphate + NAD+ <=> 3-Phospho-D-glyceroyl phosphate + NADH + H+ (R01061, EC 1.2.1.12, 1.2.1.59). Catalysed by glyceraldehyde 3-phosphate dehydrogenase (phosphorylating): gap1 (slr0884); glyceraldehyde-3-phosphate dehydrogenase (NAD(P)+) (phosphorylating): gap2 (sll1342). Alternatively: D-Glyceraldehyde 3-phosphate + Orthophosphate + NADP+ <=> 3-Phospho-D-glyceroyl phosphate + NADPH + H+ (R01063, EC 1.2.1.59). Catalysed by glyceraldehyde-3-phosphate dehydrogenase (NAD(P)+) (phosphorylating): gap2.
4. D-Glyceraldehyde 3-phosphate <=> Glycerone phosphate (R01015, EC 5.3.1.1). Catalysed by triosephosphate isomerase (TIM): tpi (slr0783).
5. D-Glyceraldehyde 3-phosphate + Glycerone phosphate => D-Fructose 1,6-bisphosphate. D-Fructose 1,6-bisphosphate <=> Glycerone phosphate + D-Glyceraldehyde 3-phosphate (R01068, EC 4.1.2.13). Catalysed by fructose-bisphosphate aldolase, class I: fda (slr0943); fructose-bisphosphate aldolase, class II: cbbA (sll0018).
6. D-Fructose 1,6-bisphosphate => D-Fructose 6-phosphate. D-Fructose 1,6-bisphosphate + H2O <=> D-Fructose 6-phosphate + Orthophosphate (R00762, EC 3.1.3.11). Catalysed by fructose-1,6-bisphosphatase I: fbp (slr0952); fructose-1,6-bisphosphatase II / sedoheptulose-1,7-bisphosphatase: glpX (slr2094).
7. D-Fructose 6-phosphate + D-Glyceraldehyde 3-phosphate <=> D-Erythrose 4-phosphate + D-Xylulose 5-phosphate (R01067, EC 2.2.1.1). Catalysed by transketolase: tktA (sll1070).
8. D-Erythrose 4-phosphate + Glycerone phosphate => Sedoheptulose 1,7-bisphosphate. Sedoheptulose 1,7-bisphosphate <=> Glycerone phosphate + D-Erythrose 4-phosphate (R01829, EC 4.1.2.13). Catalysed by fructose-bisphosphate aldolase, class I: fda; fructose-bisphosphate aldolase, class II: cbbA.
9. From the product of step 7: D-Erythrose 4-phosphate + D-Fructose 6-phosphate => Sedoheptulose 7-phosphate + D-Glyceraldehyde 3-phosphate. Sedoheptulose 7-phosphate + D-Glyceraldehyde 3-phosphate <=> D-Erythrose 4-phosphate + D-Fructose 6-phosphate (R08575, EC 2.2.1.2). Catalysed by transaldolase: talB (slr1793).
10. From the product of step 8: Sedoheptulose 1,7-bisphosphate => Sedoheptulose 7-phosphate. Sedoheptulose 1,7-bisphosphate + H2O <=> Sedoheptulose 7-phosphate + Orthophosphate (R01845, EC 3.1.3.11, 3.1.3.37). Catalysed by fructose-1,6-bisphosphatase II / sedoheptulose-1,7-bisphosphatase: glpX.
11. Sedoheptulose 7-phosphate + D-Glyceraldehyde 3-phosphate <=> D-Ribose 5-phosphate + D-Xylulose 5-phosphate (R01641, EC 2.2.1.1). Catalysed by transketolase: tktA.
12. D-Ribose 5-phosphate <=> D-Ribulose 5-phosphate (R01056, EC 5.3.1.6). Catalysed by ribose 5-phosphate isomerase A: rpiA (slr0194); ribose 5-phosphate isomerase B: rpiB (ssl2153).
13. From the product of step 11: D-Xylulose 5-phosphate => D-Ribulose 5-phosphate. D-Ribulose 5-phosphate <=> D-Xylulose 5-phosphate (R01529, EC 5.1.3.1). Catalysed by ribulose-phosphate 3-epimerase: cfxE (sll0807).
14. D-Ribulose 5-phosphate => D-Ribulose 1,5-bisphosphate. ATP + D-Ribulose 5-phosphate <=> ADP + D-Ribulose 1,5-bisphosphate (R01523, EC 2.7.1.19). Catalysed by phosphoribulokinase: prk (sll1525).

CAM (Crassulacean acid metabolism), dark (module M00168, complete in this genome)
1. Phosphoenolpyruvate + CO2 => Oxaloacetate. Orthophosphate + Oxaloacetate <=> H2O + Phosphoenolpyruvate + CO2 (R00345, EC 4.1.1.31). Catalysed by phosphoenolpyruvate carboxylase: ppc (sll0920).
2. Oxaloacetate => (S)-Malate. (S)-Malate + NAD+ <=> Oxaloacetate + NADH + H+ (R00342, EC 1.1.1.37). Catalysed by malate dehydrogenase: citH (sll0891).

Modules complete in this genome
* CAM (Crassulacean acid metabolism), dark (M00168)
* Reductive pentose phosphate cycle (Calvin cycle) (M00165)
